# Folate biosynthesis - Clostridium scatologenes
KEGG pathway csq00790
Organism: Clostridium scatologenes (Prokaryotes > Bacteria > Clostridia > Clostridium)
Projected from a reference pathway through KEGG orthologs, so not all of it need apply to this organism.
Class: Metabolism > Metabolism of cofactors and vitamins

Molybdenum cofactor biosynthesis, GTP => molybdenum cofactor (module M00880, partly present)
(1) GTP => (8S)-3',8-Cyclo-7,8-dihydroguanosine 5'-triphosphate. GTP + S-Adenosyl-L-methionine + Reduced acceptor <=> (8S)-3',8-Cyclo-7,8-dihydroguanosine 5'-triphosphate + 5'-Deoxyadenosine + L-Methionine + Acceptor (R09394, EC 4.1.99.22). Catalysed by GTP 3',8-cyclase: CSCA_3588.
(2) (8S)-3',8-Cyclo-7,8-dihydroguanosine 5'-triphosphate => Precursor Z. (8S)-3',8-Cyclo-7,8-dihydroguanosine 5'-triphosphate + H2O <=> Precursor Z + Diphosphate (R11372, EC 4.6.1.17). Catalysed by cyclic pyranopterin monophosphate synthase: CSCA_1310.
(3) Precursor Z => Molybdopterin. Reaction R09395. No gene is listed for this step.
(4) Molybdopterin => Adenylated molybdopterin. ATP + Molybdopterin <=> Diphosphate + Adenylated molybdopterin (R09726, EC 2.7.7.75). Catalysed by molybdopterin adenylyltransferase: CSCA_1309.
(5) Adenylated molybdopterin => Molybdoenzyme molybdenum cofactor. Adenylated molybdopterin + Molybdate <=> Molybdoenzyme molybdenum cofactor + AMP + H2O (R09735, EC 2.10.1.1). Catalysed by molybdopterin molybdotransferase: CSCA_2750, CSCA_5325, CSCA_1975.

Further reactions
* GTP => Formamidopyrimidine nucleoside triphosphate. GTP + H2O <=> Formamidopyrimidine nucleoside triphosphate (R00428, EC 3.5.4.16). Catalysed by GTP cyclohydrolase IA: CSCA_3677.
* Formamidopyrimidine nucleoside triphosphate => 2,5-Diaminopyrimidine nucleoside triphosphate. Formamidopyrimidine nucleoside triphosphate + H2O <=> 2,5-Diaminopyrimidine nucleoside triphosphate + Formate (R05046, EC 3.5.4.16). Catalysed by GTP cyclohydrolase IA: CSCA_3677.
* 2,5-Diaminopyrimidine nucleoside triphosphate <=> 2,5-Diamino-6-(5'-triphosphoryl-3',4'-trihydroxy-2'-oxopentyl)-amino-4-oxopyrimidine (R05048, EC 3.5.4.16). Catalysed by GTP cyclohydrolase IA: CSCA_3677.
* 2,5-Diamino-6-(5'-triphosphoryl-3',4'-trihydroxy-2'-oxopentyl)-amino-4-oxopyrimidine => 7,8-Dihydroneopterin 3'-triphosphate. 7,8-Dihydroneopterin 3'-triphosphate + H2O <=> 2,5-Diamino-6-(5'-triphosphoryl-3',4'-trihydroxy-2'-oxopentyl)-amino-4-oxopyrimidine (R04639, EC 3.5.4.16). Catalysed by GTP cyclohydrolase IA: CSCA_3677.
* 7,8-Dihydroneopterin => 6-(Hydroxymethyl)-7,8-dihydropterin. 7,8-Dihydroneopterin <=> Glycolaldehyde + 6-(Hydroxymethyl)-7,8-dihydropterin (R03504, EC 4.1.2.25). Catalysed by dihydroneopterin aldolase / 2-amino-4-hydroxy-6-hydroxymethyldihydropteridine diphosphokinase: CSCA_3675.
* 6-(Hydroxymethyl)-7,8-dihydropterin => 6-Hydroxymethyl-7,8-dihydropterin diphosphate. ATP + 6-(Hydroxymethyl)-7,8-dihydropterin <=> AMP + 6-Hydroxymethyl-7,8-dihydropterin diphosphate (R03503, EC 2.7.6.3). Catalysed by dihydroneopterin aldolase / 2-amino-4-hydroxy-6-hydroxymethyldihydropteridine diphosphokinase: CSCA_3675.
* 6-(Hydroxymethyl)-7,8-dihydropterin => Dihydropteroate. 6-(Hydroxymethyl)-7,8-dihydropterin + 4-Aminobenzoate <=> Dihydropteroate + H2O (R03066, EC 2.5.1.15). Catalysed by dihydropteroate synthase: CSCA_5153.
* 6-Hydroxymethyl-7,8-dihydropterin diphosphate => Dihydropteroate. 6-Hydroxymethyl-7,8-dihydropterin diphosphate + 4-Aminobenzoate <=> Diphosphate + Dihydropteroate (R03067, EC 2.5.1.15). Catalysed by dihydropteroate synthase: CSCA_5153.
* Dihydropteroate => Dihydrofolate. ATP + Dihydropteroate + L-Glutamate <=> ADP + Orthophosphate + Dihydrofolate (R02237, EC 6.3.2.12, 6.3.2.17). Catalysed by dihydrofolate synthase / folylpolyglutamate synthase: CSCA_4688.
* GTP => 2,5-Diamino-6-(5-phospho-D-ribosylamino)pyrimidin-4(3H)-one. GTP + 4 H2O <=> Formate + 2,5-Diamino-6-(5-phospho-D-ribosylamino)pyrimidin-4(3H)-one + 2 Orthophosphate (R00425, EC 3.5.4.25). Catalysed by 3,4-dihydroxy 2-butanone 4-phosphate synthase / GTP cyclohydrolase II: CSCA_3475.
* 4-(beta-D-Ribofuranosyl)aniline 5'-phosphate + 6-Hydroxymethyl-7,8-dihydropterin diphosphate => N-[(7,8-Dihydropterin-6-yl)methyl]-4-(beta-D-ribofuranosyl)aniline 5'-phosphate. 6-Hydroxymethyl-7,8-dihydropterin diphosphate + 4-(beta-D-Ribofuranosyl)aniline 5'-phosphate <=> N-[(7,8-Dihydropterin-6-yl)methyl]-4-(beta-D-ribofuranosyl)aniline 5'-phosphate + Diphosphate (R10339, EC 2.5.1.105). Catalysed by 7,8-dihydropterin-6-yl-methyl-4-(beta-D-ribofuranosyl)aminobenzene 5'-phosphate synthase: CSCA_1107, CSCA_1867, CSCA_2966.
* Tetrahydrofolate <=> THF-L-glutamate. ATP + Tetrahydrofolate + L-Glutamate <=> ADP + Orthophosphate + THF-L-glutamate (R00942, EC 6.3.2.17). Catalysed by dihydrofolate synthase / folylpolyglutamate synthase: CSCA_4688.
* Molybdoenzyme molybdenum cofactor => Guanylyl molybdenum cofactor. Molybdoenzyme molybdenum cofactor + GTP <=> Guanylyl molybdenum cofactor + Diphosphate (R11581, EC 2.7.7.77). Catalysed by molybdenum cofactor guanylyltransferase: CSCA_0353.
* Molybdoenzyme molybdenum cofactor => Cytidylyl molybdenum cofactor. Molybdoenzyme molybdenum cofactor + CTP <=> Cytidylyl molybdenum cofactor + Diphosphate (R11582, EC 2.7.7.76). Catalysed by molybdenum cofactor cytidylyltransferase: CSCA_1607, CSCA_3235.
* Chorismate => 4-Amino-4-deoxychorismate. Chorismate + L-Glutamine <=> 4-Amino-4-deoxychorismate + L-Glutamate (R01716, EC 2.6.1.85). Catalysed by para-aminobenzoate synthetase component II: CSCA_2656; para-aminobenzoate synthetase component I: CSCA_2657.
* 4-Amino-4-deoxychorismate => 4-Aminobenzoate. 4-Amino-4-deoxychorismate <=> 4-Aminobenzoate + Pyruvate (R05553, EC 4.1.3.38). Catalysed by 4-amino-4-deoxychorismate lyase: CSCA_2658.
* THF-polyglutamate <=> THF-polyglutamate. ATP + THF-polyglutamate(n) + L-Glutamate <=> ADP + Orthophosphate + THF-polyglutamate(n+1) (R04241, EC 6.3.2.17). Catalysed by dihydrofolate synthase / folylpolyglutamate synthase: CSCA_4688.
